Carbohydrate-active enzymes of one genome, by CAZy family (locus or protein name [GenBank protein]).
Glycoside Hydrolases (GH) in 49 proteins; GlycosylTransferases (GT) in 49 proteins; Carbohydrate Esterases (CE) in 3 proteins; Carbohydrate-Binding Modules (CBM) in 12 proteins

GH1
  HFR50_03940 (BglA) [QQI73688.1]
  HFR50_00345 [QQI73010.1]
GH3
  HFR50_07780 (BglX) [QQI74394.1]
  HFR50_12735 (NagZ) [QQI75296.1]
GH4
  HFR50_12200 [QQI75200.1]
  HFR50_19875 (MelA) [QQI76610.1]
GH8
  HFR50_01125 (BcsZ) [QQI73157.1]
GH13
  HFR50_08835 (AmyA) [QQI74581.1]
  HFR50_19110 (TreC) [QQI76469.1]
  HFR50_10960 (TreY) [QQI74969.1]
  HFR50_00890 [QQI73115.1]
GH18+CBM5
  HFR50_18245 [QQI76308.1]
GH19
  HFR50_09295 (fragment) [QQI74668.1]
GH19+CBM73
  HFR50_17140 [QQI76103.1]
GH23
  HFR50_03625 (MltC) [QQI73627.1]
  HFR50_18425 (SltY) [QQI76343.1]
  HFR50_09700 (EmtA) [QQI74737.1]
  HFR50_20580 [QQI76736.1]
  HFR50_04855 (IagB) [QQI73861.1]
  HFR50_05760 (MltF) [QQI74022.1]
GH23+CBM50+CBM50
  HFR50_17005 (MltD) [QQI76082.1]
GH24
  HFR50_21630 [QQI76920.1]
  HFR50_01185 (fragment) [QQI73168.1]
GH30
  HFR50_19235 (SrfJ) [QQI76494.1]
GH31
  HFR50_18125 [QQI76284.1]
  HFR50_21985 [QQI76988.1]
  HFR50_00470 (YicI) [QQI73032.1]
GH33
  HFR50_12525 [QQI75258.1]
GH37
  HFR50_09715 [QQI77198.1]
  HFR50_01195 (TreF) [QQI73170.1]
GH43
  HFR50_17570 [QQI76185.1]
GH73
  HFR50_12870 (FlgJ) [QQI75322.1]
  HFR50_00895 [QQI73116.1]
GH77
  HFR50_01605 (MalQ) [QQI73246.1]
GH102
  HFR50_04245 (MltA) [QQI73744.1]
GH103
  HFR50_05085 (MltB) [QQI73906.1]
GH104
  HFR50_20320 [QQI76690.1]
GH105
  HFR50_09090 [QQI74627.1]
GH108
  HFR50_18255 [QQI76310.1]
GH127
  HFR50_00815 [QQI73100.1]
GH186
  HFR50_13030 (MdoG) [QQI75353.1]
  HFR50_10640 [QQI74909.1]
GHnc
  HFR50_00205 [QQI72983.1]
  HFR50_12785 (YceG) [QQI75306.1]
GT1
  HFR50_05375 (IroB) [QQI73956.1]
GT2
  HFR50_08060 (WcaE) [QQI74448.1]
  HFR50_08190 [QQI74474.1]
  HFR50_14730 [QQI75663.1]
  HFR50_07170 (ArnC) [QQI74281.1]
  HFR50_14710 [QQI75659.1]
  HFR50_20650 [QQI76750.1]
  HFR50_13025 (MdoH) [QQI75352.1]
  HFR50_08180 [QQI74472.1]
  HFR50_15505 [QQI75804.1]
  HFR50_08040 (WcaA) [QQI74444.1]
  HFR50_01115 (BcsA) [QQI73155.1]
  HFR50_00675 [QQI73072.1]
GT4
  HFR50_08200 [QQI74475.1]
  HFR50_08115 (WcaL) [QQI74459.1]
  HFR50_08085 (WcaI) [QQI74453.1]
  HFR50_14725 [QQI75662.1]
  HFR50_08050 (WcaC) [QQI74446.1]
  HFR50_08205 [QQI74476.1]
  HFR50_00640 [QQI73065.1]
  HFR50_00615 (WaaB) [QQI73060.1]
  HFR50_00600 [QQI73057.1]
GT5
  HFR50_01530 (GlgA) [QQI73232.1]
GT8
  HFR50_00620 (WaaO) [QQI73061.1]
  HFR50_00610 [QQI73059.1]
  HFR50_00625 (RfaJ) [QQI73062.1]
GT9
  HFR50_00595 (RfaQ) [QQI73056.1]
  HFR50_00650 (RfaC) [QQI73067.1]
  HFR50_00655 (RfaF) [QQI73068.1]
GT19
  HFR50_17160 (LpxB) [QQI76107.1]
GT20
  HFR50_09005 (OtsA) [QQI74611.1]
GT26
  HFR50_22430 (RffM) [QQI77059.1]
GT28
  HFR50_17675 (MurG) [QQI76205.1]
GT30
  HFR50_00590 (WaaA) [QQI73055.1]
GT35
  HFR50_01535 (GlgP) [QQI73233.1]
  HFR50_01600 (MalP) [QQI73245.1]
GT51
  HFR50_05940 (PbpC) [QQI74057.1]
  HFR50_17355 (MrcB) [QQI76144.1]
  HFR50_02540 (MtgA) [QQI73423.1]
  HFR50_01705 (MrcA) [QQI73266.1]
GT56
  HFR50_22440 [QQI77061.1]
GT73
  HFR50_00635 (WaaZ) [QQI73064.1]
GT83
  HFR50_07155 (ArnT) [QQI74278.1]
GT119
  HFR50_17680 (FtsW) [QQI76206.1]
  HFR50_15140 (MrdB) [QQI75735.1]
GT120
  HFR50_22435 (WzyE) [QQI77060.1]
GT121
  HFR50_00645 (RfaL) [QQI73066.1]
  HFR50_08195 [QQI77184.1]
GTnc
  HFR50_14705 [QQI75658.1]
CE8
  HFR50_14395 [QQI75606.1]
CE9
  HFR50_14920 (NagA) [QQI75699.1]
CE11
  HFR50_17645 (LpxC) [QQI76199.1]
CBM34+GH13
  HFR50_16275 (MalZ) [QQI75952.1]
CBM48+GH13
  HFR50_10955 (TreZ) [QQI74968.1]
  HFR50_10965 (GlgX) [QQI74970.1]
  HFR50_01515 (GlgB) [QQI73229.1]
  HFR50_01520 (GlgX) [QQI73230.1]
CBM50
  HFR50_04595 (NlpD) [QQI73814.1]
  HFR50_09195 (MepM) [QQI74648.1]
  HFR50_05270 (LysM) [QQI73936.1]
  HFR50_04005 [QQI73701.1]

The entry described above is Salmonella enterica subsp. enterica serovar Muenchen CVM 22536.